# Nucleotide excision repair - Candidatus Xianfuyuplasma coldseepsis
KEGG pathway xcl03420
Organism: Candidatus Xianfuyuplasma coldseepsis (Prokaryotes > Bacteria > Mycoplasmatota > Xianfuyuplasma)
Derived from the reference map by orthology, which does not show that the pathway is active here.
Class: Genetic Information Processing > Replication and repair

Nucleotide excision repair (NER) is a mechanism to recognize and repair bulky DNA damage caused by compounds, environmental carcinogens, and exposure to UV-light. In humans hereditary defects in the NER pathway are linked to at least three diseases: xeroderma pigmentosum (XP), Cockayne syndrome (CS), and trichothiodystrophy (TTD). The repair of damaged DNA involves at least 30 polypeptides within two different sub-pathways of NER known as transcription-coupled repair (TCR-NER) and global genome repair (GGR-NER). TCR refers to the expedited repair of lesions located in the actively transcribed strand of genes by RNA polymerase II (RNAP II). In GGR-NER the first step of damage recognition involves XPC-hHR23B complex together with XPE complex (in prokaryotes, uvrAB complex). The following steps of GGR-NER and TCR-NER are similar.

Genes:
mfd (G4Z02_03940): transcription-repair coupling factor [K03723; EC 5.6.2.4]
uvrA (G4Z02_03640): excinuclease ABC subunit UvrA [K03701]
uvrB (G4Z02_02955): excinuclease ABC subunit UvrB [K03702]
uvrC (G4Z02_00895): excinuclease ABC subunit UvrC [K03703]
G4Z02_03650: UvrD-helicase domain-containing protein [K03657; EC 5.6.2.4]
polA (G4Z02_07250): DNA polymerase I [K02335; EC 2.7.7.7]
ligA (G4Z02_03645): NAD-dependent DNA ligase LigA [K01972; EC 6.5.1.2]
